Energy Metabolism in Aquifex aeolicus VF5
Subsystem of EMBL GEMs Aquifex aeolicus VF5, a genome-scale metabolic model of Aquifex aeolicus VF5. It holds 5 reactions and 6 genes.
The model file names no subsystems; reactions are grouped by the subsystem or pathway that their identifiers have in BiGG, VMH, KEGG or MetaCyc, so a group may be only a fragment of its pathway.

reaction | equation | compartment | EC | gene rule | PMID
Quinon:iron(III) oxidoreductase | 2 Fe3+ [extracellular space] + Ubiquinol [cytosol] → 2 Fe2+ [extracellular space] + 2 H+ [extracellular space] + Ubiquinone [cytosol] | several | - | - | -
NADH dehydrogenase | 3 H+ [cytosol] + NADH [cytosol] + Ubiquinone [cytosol] → NAD+ [cytosol] + 2 H+ [extracellular space] + Ubiquinol [cytosol] | several | - | NP_213401.1 or NP_213402.1 | -
Cytochrome b Cytochrome c electron transfer | Ferrocytochrome c C42H53FeN8O6S2 + Ferricytochrome c ⇌ Ferricytochrome b + Ferrocytochrome C | cytosol | - | NP_213093.1 | -
Cytochrome b Menaquinone oxidoreductase | Menaquinol 8 [cytosol] + 2 Ferricytochrome b [cytosol] → Menaquinone 8 [cytosol] + 2 H+ [periplasm] + 2 Ferrocytochrome c C42H53FeN8O6S2 [cytosol] | several | - | - | -
Hydrogenase (menaquinone8: 2 protons) | 2 H+ [cytosol] + H2 [cytosol] + Menaquinone 8 [cytosol] → Menaquinol 8 [cytosol] + 2 H+ [extracellular space] | several | - | NP_213454.1 and NP_213455.1 and NP_213456.1 | -

Genes: NP_213093.1, NP_213454.1, NP_213455.1, NP_213456.1, NP_213401.1, NP_213402.1